One subsystem of EMBL GEMs Paenibacillus bovis BD3526, a genome-scale metabolic model of Paenibacillus bovis BD3526: 103 reactions and 52 genes.
The model file names no subsystems; reactions are grouped by the subsystem or pathway that their identifiers have in BiGG, VMH, KEGG or MetaCyc, so a group may be only a fragment of its pathway.

- 1,2-Diacyl-sn-glycerol (didodecanoyl, n-C12:0) [periplasm] => 1,2-Diacyl-sn-glycerol (didodecanoyl, n-C12:0) [cytosol]. 1,2 diacylglycerol transport via flipping (periplasm to cytoplasm, n-C12:0), no gene assigned.
- 1,2-Diacyl-sn-glycerol (dioctadec-11-enoyl, n-C18:1) [periplasm] => 1,2-Diacyl-sn-glycerol (dioctadec-11-enoyl, n-C18:1) [cytosol]. 1,2 diacylglycerol transport via flipping (periplasm to cytoplasm, n-C18:1), no gene assigned.
- 2-Acyl-sn-glycero-3-phosphoethanolamine (n-C16:0) [periplasm] => 2-Acyl-sn-glycero-3-phosphoethanolamine (n-C16:0) [cytosol]. 2-Acyl-sn-glycero-3-phosphoethanolamine (n-C16:0) transporter via facilitated diffusion (periplasm), no gene assigned.
- 2-Acyl-sn-glycero-3-phosphoethanolamine (n-C18:0) [periplasm] => 2-Acyl-sn-glycero-3-phosphoethanolamine (n-C18:0) [cytosol]. 2-Acyl-sn-glycero-3-phosphoethanolamine (n-C18:0) transporter via facilitated diffusion (periplasm), no gene assigned.
- 2-Acyl-sn-glycero-3-phosphoglycerol (n-C14:0) [periplasm] => 2-Acyl-sn-glycero-3-phosphoglycerol (n-C14:0) [cytosol]. 2-Acyl-sn-glycero-3-phosphoglycerol (n-C14:0) transporter via facilitated diffusion (periplasm), no gene assigned.
- 2-Acyl-sn-glycero-3-phosphoglycerol (n-C16:0) [periplasm] => 2-Acyl-sn-glycero-3-phosphoglycerol (n-C16:0) [cytosol]. 2-Acyl-sn-glycero-3-phosphoglycerol (n-C16:0) transporter via facilitated diffusion (periplasm), no gene assigned.
- 2-Acyl-sn-glycero-3-phosphoglycerol (n-C16:1) [periplasm] => 2-Acyl-sn-glycero-3-phosphoglycerol (n-C16:1) [cytosol]. 2-Acyl-sn-glycero-3-phosphoglycerol (n-C16:1) transporter via facilitated diffusion (periplasm), no gene assigned.
- 2-Acyl-sn-glycero-3-phosphoglycerol (n-C18:0) [periplasm] => 2-Acyl-sn-glycero-3-phosphoglycerol (n-C18:0) [cytosol]. 2-Acyl-sn-glycero-3-phosphoglycerol (n-C18:0) transporter via facilitated diffusion (periplasm), no gene assigned.
- H+ [periplasm] + 2-Dehydro-D-gluconate [periplasm] => H+ [cytosol] + 2-Dehydro-D-gluconate [cytosol]. 2DHGLCNkt tpp, encoded by WP_082472137.1.
- H+ [periplasm] + 3-Oxoadipate [periplasm] <=> H+ [cytosol] + 3-Oxoadipate [cytosol]. 3OXOADPt LPAREN pp RPAREN, no gene assigned.
- H+ [periplasm] + 4-Hydroxybenzaldehyde [periplasm] => H+ [cytosol] + 4-Hydroxybenzaldehyde [cytosol]. 4-hydroxybenzoaldehyde transport in via proton symport  (periplasm), no gene assigned.
- H+ [periplasm] + 4-Hydroxyphenylacetate [periplasm] => H+ [cytosol] + 4-Hydroxyphenylacetate [cytosol]. 4 hydroxyphenylacetate transport in via proton symport periplasm, encoded by WP_060534864.1.
- Acetate [periplasm] + H+ [periplasm] <=> Acetate [cytosol] + H+ [cytosol]. Acetate reversible transport via proton symport (periplasm), encoded by WP_060536025.1.
- Adenine [periplasm] + H+ [periplasm] <=> Adenine [cytosol] + H+ [cytosol]. Adenine transport via proton symport (reversible) (periplasm), encoded by WP_060532595.1.
- ATP [cytosol] + H2O [cytosol] + D-Alanyl-D-alanine [periplasm] => ADP [cytosol] + D-Alanyl-D-alanine [cytosol] + H+ [cytosol] + Phosphate [cytosol]. D-alanyl-D-alanine (DalaDala) transport via ABC system (periplasm), encoded by WP_060532363.1 and WP_060533433.1 and WP_060533435.1 and WP_060533437.1 and WP_060535355.1.
- L-Alanine [periplasm] + H+ [periplasm] => L-Alanine [cytosol] + H+ [cytosol]. L-alanine transport in via proton symport (periplasm), encoded by WP_060531565.1 or WP_060534687.1.
- L-Arabinose [cytosol] + H+ [periplasm] => H+ [cytosol] + L-Arabinose [periplasm]. L-arabinose transport via proton antiport (periplasm), encoded by WP_060531056.1 or WP_060535667.1.
- Phosphoenolpyruvate [cytosol] + L-Ascorbate [periplasm] => L-ascorbate-6-phosphate [cytosol] + Pyruvate [cytosol]. L-ascorbate transport via PEP:Pyr PTS (periplasm), no gene assigned.
- L-Aspartate [periplasm] + 2 H+ [periplasm] => L-Aspartate [cytosol] + 2 H+ [cytosol]. Aspartate transport via proton symport (2 H) (periplasm), encoded by WP_060536025.1.
- Beta-Alanine [periplasm] + H+ [periplasm] => Beta-Alanine [cytosol] + H+ [cytosol]. Beta-alanine transport in via proton symport (periplasm), encoded by WP_060531565.1 or WP_060534687.1.
- H+ [periplasm] + Butanol [periplasm] <=> H+ [cytosol] + Butanol [cytosol]. Butanol transport via proton symport (periplasm), no gene assigned.
- ATP [cytosol] + H2O [cytosol] + Butanesulfonate [periplasm] => ADP [cytosol] + Butanesulfonate [cytosol] + H+ [cytosol] + Phosphate [cytosol]. Butanesulfonate transport via ABC system (periplasm), encoded by WP_060534968.1 and WP_060536775.1 and WP_087071309.1.
- Butyrate (n-C4:0) [periplasm] + H+ [periplasm] <=> Butyrate (n-C4:0) [cytosol] + H+ [cytosol]. Butyrate transport via proton symport, reversible (periplasm), no gene assigned.
- H+ [periplasm] + Benzaldehyde [periplasm] => H+ [cytosol] + Benzaldehyde [cytosol]. Benzaldehyde transport in via proton symport (periplasm), no gene assigned.
- H+ [periplasm] + Benzoate [periplasm] => H+ [cytosol] + Benzoate [cytosol]. Benzoate transport in via proton symport (periplasm), encoded by WP_060533057.1 or WP_060536025.1.
- ATP [cytosol] + H2O [cytosol] + Cys-Gly [periplasm] => ADP [cytosol] + Cys-Gly [cytosol] + H+ [cytosol] + Phosphate [cytosol]. L-Cysteinylglycine (Cys-Gly) transport via ABC system (periplasm), encoded by WP_060532363.1 and WP_060533433.1 and WP_060533435.1 and WP_060533437.1 and WP_060535355.1.
- CO2 [periplasm] <=> CO2 [cytosol]. CO2 transporter via diffusion (periplasm), spontaneous (no gene).
- L-Carnitine [periplasm] + H+ [periplasm] <=> L-Carnitine [cytosol] + H+ [cytosol]. L-carnitine outward transport (H+ antiport), no gene assigned.
- L-Cysteine [cytosol] => L-Cysteine [periplasm]. L-cysteine export via facilitated transport, encoded by WP_060531242.1 or WP_060535186.1 or WP_082472296.1.
- Cytidine [periplasm] + H+ [periplasm] <=> Cytidine [cytosol] + H+ [cytosol]. Cytidine transport in via proton symport (periplasm), no gene assigned.
- D-Alanine [periplasm] + H+ [periplasm] => D-Alanine [cytosol] + H+ [cytosol]. D-alanine transport in via proton symport (periplasm), encoded by WP_060531565.1 or WP_060534687.1.
- H+ [periplasm] + D Arabinose [cytosol] => H+ [cytosol] + D Arabinose [periplasm]. D-arabinose transport via proton antiport (periplasm), encoded by WP_046214835.1 or WP_060535667.1.
- 2-Dehydro-3-deoxy-D-gluconate [periplasm] + H+ [periplasm] <=> 2-Dehydro-3-deoxy-D-gluconate [cytosol] + H+ [cytosol]. 2-dehydro-3-deoxy-D-gluconate transport via proton symport, reversible (periplasm), encoded by WP_060530902.1.
- H+ [periplasm] + D-Serine [periplasm] => H+ [cytosol] + D-Serine [cytosol]. D-serine transport in via proton symport (periplasm), encoded by WP_060531565.1 or WP_060534687.1.
- ATP [cytosol] + H2O [cytosol] + Ethanesulfonate [periplasm] => ADP [cytosol] + Ethanesulfonate [cytosol] + H+ [cytosol] + Phosphate [cytosol]. Ethanesulfonate transport via ABC system (periplasm), encoded by WP_060534968.1 and WP_060536775.1 and WP_087071309.1.
- Ethanol [periplasm] <=> Ethanol [cytosol]. Ethanol reversible transport via diffusion (periplasm), spontaneous (no gene).
- ATP [cytosol] + CoA [cytosol] + H+ [periplasm] + 3-Methylbutanoic acid [periplasm] => AMP [cytosol] + H+ [cytosol] + Diphosphate [cytosol] + Isovaleryl-CoA [cytosol]. Fatty-acid--CoA ligase (isovalerate transport via vectoral Co-A coupling), no gene assigned.
- Enterochelin [cytosol] + H+ [periplasm] => H+ [cytosol] + Enterochelin [periplasm]. Enterochelin transport (secretion), encoded by WP_060534853.1.
- Fumarate [periplasm] + 2 H+ [periplasm] => Fumarate [cytosol] + 2 H+ [cytosol]. Fumarate transport via proton symport (2 H) (periplasm), encoded by WP_060536025.1.
- ATP [cytosol] + H2O [cytosol] + Glycerophosphoglycerol [periplasm] => ADP [cytosol] + Glycerophosphoglycerol [cytosol] + H+ [cytosol] + Phosphate [cytosol]. Sn-glycerol-3-phosphoglycerol transport via ABC system (periplasm), no gene assigned.
- D-Galacturonate [periplasm] + H+ [periplasm] <=> D-Galacturonate [cytosol] + H+ [cytosol]. D-galacturonate transport via proton symport, reversible (periplasm), encoded by WP_060533355.1.
- D-Gluconate [periplasm] + H+ [periplasm] <=> D-Gluconate [cytosol] + H+ [cytosol]. D-gluconate transport via proton symport, reversible (periplasm), encoded by WP_060531200.1 or WP_060531471.1.
- D-Glucuronate [periplasm] + H+ [periplasm] <=> D-Glucuronate [cytosol] + H+ [cytosol]. D-glucuronate transport via proton symport, reversible (periplasm), encoded by WP_060530902.1 or WP_060533355.1.
- Glycerol [cytosol] <=> Glycerol [periplasm]. Glycerol transport via channel (periplasm), spontaneous (no gene).
- Glycine [periplasm] + H+ [periplasm] => Glycine [cytosol] + H+ [cytosol]. Glycine transport in via proton symport (periplasm), encoded by WP_060531565.1 or WP_060534687.1.
- H2O [periplasm] <=> H2O [cytosol]. H2O transport via diffusion (periplasm), spontaneous (no gene).
- H+ [periplasm] + Hexanoate (n-C6:0) [periplasm] <=> H+ [cytosol] + Hexanoate (n-C6:0) [cytosol]. Hexanoate transport via proton symport, reversible (periplasm), no gene assigned.
- ATP [cytosol] + H2O [cytosol] + L-Isoleucine [periplasm] => ADP [cytosol] + H+ [cytosol] + L-Isoleucine [cytosol] + Phosphate [cytosol]. L-isoleucine transport via ABC system (periplasm), encoded by WP_060536221.1 and WP_060536222.1 and WP_060536223.1 and WP_060536224.1 and WP_060536788.1.
- ATP [cytosol] + H2O [cytosol] + Isethionic acid [periplasm] => ADP [cytosol] + H+ [cytosol] + Isethionic acid [cytosol] + Phosphate [cytosol]. Isethionate transport via ABC system (periplasm), encoded by WP_060534968.1 and WP_060536775.1 and WP_087071309.1.
- L-alanine-L-glutamate [periplasm] + H+ [periplasm] => L-alanine-L-glutamate [cytosol] + H+ [cytosol]. L-alanyl-L-glutamate transport in via proton symport (periplasm), encoded by WP_060531278.1.
- ATP [cytosol] + H2O [cytosol] + L-Leucine [periplasm] => ADP [cytosol] + H+ [cytosol] + L-Leucine [cytosol] + Phosphate [cytosol]. L-leucine transport via ABC system (periplasm), encoded by WP_060536221.1 and WP_060536222.1 and WP_060536223.1 and WP_060536224.1 and WP_060536788.1.
- 2 H+ [periplasm] + L-Malate [periplasm] => 2 H+ [cytosol] + L-Malate [cytosol]. Malate transport via proton symport (2 H) (periplasm), encoded by WP_060536025.1.
- Methanol [periplasm] <=> Methanol [cytosol]. Methanol reversible transport via diffusion (periplasm), spontaneous (no gene).
- ATP [cytosol] + H2O [cytosol] + Methanesulfonate [periplasm] => ADP [cytosol] + H+ [cytosol] + Methanesulfonate [cytosol] + Phosphate [cytosol]. Methanesulfonate transport via ABC system (periplasm), encoded by WP_060534968.1 and WP_060536775.1 and WP_087071309.1.
- H+ [periplasm] + Nitrate [periplasm] => H+ [cytosol] + Nitrate [cytosol]. Nitrate transport in via proton symport (periplasm), no gene assigned.
- 2 H+ [periplasm] + Oxaloacetate [periplasm] => 2 H+ [cytosol] + Oxaloacetate [cytosol]. Oxaloacetate transport via proton symport 2 H  periplasm, encoded by WP_060536025.1.
- 2 H+ [periplasm] + Orotate [periplasm] => 2 H+ [cytosol] + Orotate [cytosol]. Orotate transport via proton symport (2 H) (periplasm), encoded by WP_060536025.1.
- Formate [cytosol] + Oxalate [periplasm] <=> Oxalate [cytosol] + Formate [periplasm]. Oxalate:Formate antiporter (periplasm), encoded by WP_060536832.1.
- ATP [cytosol] + H2O [cytosol] + 1,2-didodecanoyl-sn-glycerol 3-phosphate [cytosol] => ADP [cytosol] + H+ [cytosol] + Phosphate [cytosol] + 1,2-didodecanoyl-sn-glycerol 3-phosphate [periplasm]. Phosphatidate transport via ABC system (n-C12:0, periplasm), encoded by WP_060535498.1 or WP_087071318.1.
- ATP [cytosol] + H2O [cytosol] + 1,2-ditetradecanoyl-sn-glycerol 3-phosphate [cytosol] => ADP [cytosol] + H+ [cytosol] + Phosphate [cytosol] + 1,2-ditetradecanoyl-sn-glycerol 3-phosphate [periplasm]. Phosphatidate transport via ABC system (n-C14:0, periplasm), encoded by WP_060535498.1 or WP_087071318.1.
- ATP [cytosol] + H2O [cytosol] + 1,2-dihexadecanoyl-sn-glycerol 3-phosphate [cytosol] => ADP [cytosol] + H+ [cytosol] + Phosphate [cytosol] + 1,2-dihexadecanoyl-sn-glycerol 3-phosphate [periplasm]. Phosphatidate transport via ABC system (n-C16:0, periplasm), encoded by WP_060535498.1 or WP_087071318.1.
- ATP [cytosol] + H2O [cytosol] + 1,2-dioctadecanoyl-sn-glycerol 3-phosphate [cytosol] => ADP [cytosol] + H+ [cytosol] + Phosphate [cytosol] + 1,2-dioctadecanoyl-sn-glycerol 3-phosphate [periplasm]. Phosphatidate transport via ABC system (n-C18:0, periplasm), encoded by WP_060535498.1 or WP_087071318.1.
- ATP [cytosol] + H2O [cytosol] + 1,2-dioctadec-11-enoyl-sn-glycerol 3-phosphate [cytosol] => ADP [cytosol] + H+ [cytosol] + Phosphate [cytosol] + 1,2-dioctadec-11-enoyl-sn-glycerol 3-phosphate [periplasm]. Phosphatidate transport via ABC system (n-C18:1, periplasm), encoded by WP_060535498.1 or WP_087071318.1.
- ATP [cytosol] + H2O [cytosol] + Phosphatidylethanolamine (didodecanoyl, n-C12:0) [cytosol] => ADP [cytosol] + H+ [cytosol] + Phosphate [cytosol] + Phosphatidylethanolamine (didodecanoyl, n-C12:0) [periplasm]. Phosphatidylethanolamine transport via ABC system (n-C12:0, periplasm), encoded by WP_060535498.1 or WP_060536726.1 or WP_087071318.1.
- ATP [cytosol] + H2O [cytosol] + Phosphatidylethanolamine (ditetradecanoyl, n-C14:0) [cytosol] => ADP [cytosol] + H+ [cytosol] + Phosphate [cytosol] + Phosphatidylethanolamine (ditetradecanoyl, n-C14:0) [periplasm]. Phosphatidylethanolamine transport via ABC system (n-C14:0, periplasm), encoded by WP_060535498.1 or WP_087071318.1.
- ATP [cytosol] + H2O [cytosol] + Phosphatidylethanolamine (ditetradec-7-enoyl, n-C14:1) [cytosol] => ADP [cytosol] + H+ [cytosol] + Phosphate [cytosol] + Phosphatidylethanolamine (ditetradec-7-enoyl, n-C14:1) [periplasm]. Phosphatidylethanolamine transport via ABC system (n-C14:1, periplasm), encoded by WP_060535498.1 or WP_087071318.1.
- ATP [cytosol] + H2O [cytosol] + Phosphatidylethanolamine (dihexadecanoyl, n-C16:0) [cytosol] => ADP [cytosol] + H+ [cytosol] + Phosphate [cytosol] + Phosphatidylethanolamine (dihexadecanoyl, n-C16:0) [periplasm]. Phosphatidylethanolamine transport via ABC system (n-C16:0, periplasm), encoded by WP_060535498.1 or WP_060536726.1 or WP_087071318.1.
- ATP [cytosol] + H2O [cytosol] + Phosphatidylethanolamine (dihexadec-9enoyl, n-C16:1) [cytosol] => ADP [cytosol] + H+ [cytosol] + Phosphate [cytosol] + Phosphatidylethanolamine (dihexadec-9enoyl, n-C16:1) [periplasm]. Phosphatidylethanolamine transport via ABC system (n-C16:1, periplasm), encoded by WP_060535498.1 or WP_060536726.1 or WP_087071318.1.
- ATP [cytosol] + H2O [cytosol] + Phosphatidylethanolamine (dioctadecanoyl, n-C18:0) [cytosol] => ADP [cytosol] + H+ [cytosol] + Phosphate [cytosol] + Phosphatidylethanolamine (dioctadecanoyl, n-C18:0) [periplasm]. Phosphatidylethanolamine transport via ABC system (n-C18:0, periplasm), encoded by WP_060535498.1 or WP_060536726.1 or WP_087071318.1.
- ATP [cytosol] + H2O [cytosol] + Phosphatidylethanolamine (dioctadec-11-enoyl, n-C18:1) [cytosol] => ADP [cytosol] + H+ [cytosol] + Phosphate [cytosol] + Phosphatidylethanolamine (dioctadec-11-enoyl, n-C18:1) [periplasm]. Phosphatidylethanolamine transport via ABC system (n-C18:1, periplasm), encoded by WP_060535498.1 or WP_060536726.1 or WP_087071318.1.
- ATP [cytosol] + H2O [cytosol] + Phosphatidylglycerol (didodecanoyl, n-C12:0) [cytosol] => ADP [cytosol] + H+ [cytosol] + Phosphate [cytosol] + Phosphatidylglycerol (didodecanoyl, n-C12:0) [periplasm]. Phosphatidylglycerol transport via ABC system (n-C12:0, periplasm), encoded by WP_060535498.1 or WP_087071318.1.
- ATP [cytosol] + H2O [cytosol] + Phosphatidylglycerol (ditetradecanoyl, n-C14:0) [cytosol] => ADP [cytosol] + H+ [cytosol] + Phosphate [cytosol] + Phosphatidylglycerol (ditetradecanoyl, n-C14:0) [periplasm]. Phosphatidylglycerol transport via ABC system (n-C14:0, periplasm), encoded by WP_060535498.1 or WP_087071318.1.
- ATP [cytosol] + H2O [cytosol] + Phosphatidylglycerol (ditetradec-7-enoyl, n-C14:1) [cytosol] => ADP [cytosol] + H+ [cytosol] + Phosphate [cytosol] + Phosphatidylglycerol (ditetradec-7-enoyl, n-C14:1) [periplasm]. Phosphatidylglycerol transport via ABC system (n-C14:1, periplasm), encoded by WP_060535498.1 or WP_087071318.1.
- ATP [cytosol] + H2O [cytosol] + Phosphatidylglycerol (dihexadecanoyl, n-C16:0) [cytosol] => ADP [cytosol] + H+ [cytosol] + Phosphate [cytosol] + Phosphatidylglycerol (dihexadecanoyl, n-C16:0) [periplasm]. Phosphatidylglycerol transport via ABC system (n-C16:0, periplasm), encoded by WP_060535498.1 or WP_087071318.1.
- ATP [cytosol] + H2O [cytosol] + Phosphatidylglycerol (dihexadec-9-enoyl, n-C16:1) [cytosol] => ADP [cytosol] + H+ [cytosol] + Phosphate [cytosol] + Phosphatidylglycerol (dihexadec-9-enoyl, n-C16:1) [periplasm]. Phosphatidylglycerol transport via ABC system (n-C16:1, periplasm), encoded by WP_060535498.1 or WP_087071318.1.
- ATP [cytosol] + H2O [cytosol] + Phosphatidylglycerol (dioctadecanoyl, n-C18:0) [cytosol] => ADP [cytosol] + H+ [cytosol] + Phosphate [cytosol] + Phosphatidylglycerol (dioctadecanoyl, n-C18:0) [periplasm]. Phosphatidylglycerol transport via ABC system (n-C18:0, periplasm), encoded by WP_060535498.1 or WP_087071318.1.
- ATP [cytosol] + H2O [cytosol] + Phosphatidylglycerol (dioctadec-11-enoyl, n-C18:1) [cytosol] => ADP [cytosol] + H+ [cytosol] + Phosphate [cytosol] + Phosphatidylglycerol (dioctadec-11-enoyl, n-C18:1) [periplasm]. Phosphatidylglycerol transport via ABC system (n-C18:1, periplasm), encoded by WP_060535498.1 or WP_087071318.1.
- ATP [cytosol] + H2O [cytosol] + Protoheme [cytosol] => ADP [cytosol] + H+ [cytosol] + Phosphate [cytosol] + Protoheme [periplasm]. Protoheme transport via ABC system (periplasm) (EC 3.6.3.41), encoded by WP_060536121.1 and WP_060536124.1 and WP_060536125.1.
- Sodium [periplasm] + Propionate (n-C3:0) [periplasm] => Sodium [cytosol] + Propionate (n-C3:0) [cytosol]. Na+/Propionate symporter (periplasm), no gene assigned.
- ATP [cytosol] + H2O [cytosol] + L-Prolinylglycine [periplasm] => ADP [cytosol] + H+ [cytosol] + Phosphate [cytosol] + L-Prolinylglycine [cytosol]. L-Prolinylglycine (Pro-Gly) transport via ABC system (periplasm), encoded by WP_060532363.1 and WP_060533433.1 and WP_060533435.1 and WP_060533437.1 and WP_060535355.1.
- ATP [cytosol] + H2O [cytosol] + Putrescine [periplasm] => ADP [cytosol] + H+ [cytosol] + Phosphate [cytosol] + Putrescine [cytosol]. Putrescine transport via ABC system (periplasm) (EC 3.6.3.31), encoded by WP_060532867.1.
- ATP [cytosol] + H2O [cytosol] + D-Ribose [periplasm] => ADP [cytosol] + H+ [cytosol] + Phosphate [cytosol] + D-Ribose [cytosol]. D-ribose transport via ABC system (periplasm) (EC 3.6.3.17), encoded by WP_060531479.1.
- Phosphoenolpyruvate [cytosol] + Sucrose [periplasm] => Pyruvate [cytosol] + Sucrose 6-phosphate [cytosol]. Sucrose transport via PEP:Pyr  (periplasm), encoded by WP_060532612.1.
- ATP [cytosol] + H2O [cytosol] + Sulfoacetate [periplasm] => ADP [cytosol] + H+ [cytosol] + Phosphate [cytosol] + Sulfoacetate [cytosol]. Sulfoacetate transport via ABC system (periplasm), encoded by WP_060534968.1 and WP_060536775.1 and WP_087071309.1.
- ATP [cytosol] + H2O [cytosol] + Taurine [periplasm] => ADP [cytosol] + H+ [cytosol] + Phosphate [cytosol] + Taurine [cytosol]. Taurine transport via ABC system (periplasm) (EC 3.6.3.36), encoded by WP_060534968.1 and WP_060536775.1 and WP_087071309.1.
- ATP [cytosol] + H2O [cytosol] + L-Threonine [periplasm] => ADP [cytosol] + H+ [cytosol] + Phosphate [cytosol] + L-Threonine [cytosol]. L-threonine transport via ABC system (periplasm), encoded by WP_060536221.1 and WP_060536222.1 and WP_060536223.1 and WP_060536224.1 and WP_060536788.1.
- H+ [periplasm] + L-Tyrosine [periplasm] <=> H+ [cytosol] + L-Tyrosine [cytosol]. L-tyrosine reversible transport via proton symport (periplasm), encoded by WP_060536735.1.
- H+ [periplasm] + Uracil [periplasm] => H+ [cytosol] + Uracil [cytosol]. Uracil transport in via proton symport (periplasm), encoded by WP_060536114.1.
- ATP [cytosol] + H2O [cytosol] + L-Valine [periplasm] => ADP [cytosol] + H+ [cytosol] + Phosphate [cytosol] + L-Valine [cytosol]. L-valine transport via ABC system (periplasm), encoded by WP_060536221.1 and WP_060536222.1 and WP_060536223.1 and WP_060536224.1 and WP_060536788.1.
- ATP [cytosol] + H2O [cytosol] + Chromate [periplasm] => ADP [cytosol] + H+ [cytosol] + Phosphate [cytosol] + Chromate [cytosol]. Chromate transport via ABC system (periplasm), no gene assigned.
- H+ [periplasm] + Chromate [cytosol] => H+ [cytosol] + Chromate [periplasm]. Chromate transport out via proton antiport (cytoplasm to periplasm), encoded by WP_060531990.1 and WP_082472107.1.
- ATP [cytosol] + Reduced glutathione [cytosol] + H2O [cytosol] => ADP [cytosol] + H+ [cytosol] + Phosphate [cytosol] + Reduced glutathione [periplasm]. Glutathione export via ABC system (cytoplasm to periplasm), encoded by WP_060536754.1.
- ATP [cytosol] + H2O [cytosol] + Reduced glutathione [periplasm] => ADP [cytosol] + Reduced glutathione [cytosol] + H+ [cytosol] + Phosphate [cytosol]. Reduced glutathione via ABC system (periplasm), no gene assigned.
- H+ [cytosol] + Indole [cytosol] => H+ [periplasm] + Indole [periplasm]. Indole transport via proton symport, irreversible (periplasm), encoded by WP_060531485.1.
- H+ [periplasm] + Indole [periplasm] <=> H+ [cytosol] + Indole [cytosol]. Indole transport via proton symport, reversible (periplasm), no gene assigned.
- Lactose [cytosol] + H+ [periplasm] => H+ [cytosol] + Lactose [periplasm]. Lactose transport via proton aniport (periplasm), encoded by WP_060531056.1 or WP_060535667.1.
- H+ [periplasm] + Lactose [periplasm] <=> H+ [cytosol] + Lactose [cytosol]. Lactose transport via proton symport (periplasm), encoded by WP_060533988.1 or WP_060534906.1.
- H+ [periplasm] + L-Lysine [periplasm] => H+ [cytosol] + L-Lysine [cytosol]. L-lysine transport in via proton symport (periplasm), encoded by WP_060536352.1.
- L-Lysine [cytosol] + H+ [periplasm] => H+ [cytosol] + L-Lysine [periplasm]. L-lysine transport out via proton antiport (cytoplasm to periplasm), encoded by WP_060531465.1.
- H+ [periplasm] + Melibiose [periplasm] => H+ [cytosol] + Melibiose [cytosol]. Melibiose transport in via symport (periplasm), no gene assigned.
- Melibiose [cytosol] + H+ [periplasm] => H+ [cytosol] + Melibiose [periplasm]. Melibiose transport in via antiport (periplasm), encoded by WP_060531056.1 or WP_060535667.1.
- 2 H+ [periplasm] + Succinate [periplasm] => 2 H+ [cytosol] + Succinate [cytosol]. Succinate transport via proton symport (2 H) (periplasm), encoded by WP_060536025.1.
- Succinate [cytosol] + H+ [periplasm] => H+ [cytosol] + Succinate [periplasm]. Succinate transport out via proton antiport (periplasm), no gene assigned.

Genes: WP_082472137.1, WP_060534864.1, WP_060536025.1, WP_060532595.1, WP_060532363.1, WP_060533433.1, WP_060533435.1, WP_060533437.1, WP_060535355.1, WP_060531565.1, WP_060534687.1, WP_060531056.1, WP_060535667.1, WP_060534968.1, WP_060536775.1, WP_087071309.1, WP_060533057.1, WP_060531990.1, WP_082472107.1, WP_060531242.1, WP_060535186.1, WP_082472296.1, WP_046214835.1, WP_060530902.1, WP_060534853.1, WP_060533355.1, WP_060531200.1, WP_060531471.1, WP_060536754.1, WP_060536221.1, WP_060536222.1, WP_060536223.1, WP_060536224.1, WP_060536788.1, WP_060531485.1, WP_060531278.1, WP_060533988.1, WP_060534906.1, WP_060536352.1, WP_060531465.1, WP_060536832.1, WP_060535498.1, WP_087071318.1, WP_060536726.1, WP_060536121.1, WP_060536124.1, WP_060536125.1, WP_060532867.1, WP_060531479.1, WP_060532612.1, WP_060536735.1, WP_060536114.1

Subsystem: Transport, Inner Membrane